Benzoate degradation - Anaerocellum diazotrophicum
KEGG pathway cdia00362
Organism: Anaerocellum diazotrophicum (Prokaryotes > Bacteria > other Bacillota > Caldicellulosiruptor)
Projected from a reference pathway through KEGG orthologs, so not all of it need apply to this organism.
Only part of this genome's gene assignments is listed here.
Class: Metabolism > Xenobiotics biodegradation and metabolism

Reactions:
- Glutaconyl-1-CoA => Crotonoyl-CoA. Glutaconyl-1-CoA <=> Crotonoyl-CoA + CO2 (R03028, EC 1.3.8.6, 7.2.4.5). Catalysed by carboxybiotin decarboxylase: CaldiYA01_02820; glutaconyl-CoA/methylmalonyl-CoA decarboxylase subunit gamma: CaldiYA01_02810, bcc (CaldiYA01_11890).
